XMP biosynthesis via salvage pathway in Rhodopseudomonas pseudopalustris

Class: Purine metabolism. Proteins placed by automatic annotation (unreviewed entries).

Sub-pathway: XMP from xanthine
Step 1 of 1: xanthine phosphoribosyltransferase (EC 2.4.2.22); hypoxanthine phosphoribosyltransferase (EC 2.4.2.8). Genes: gpt (SAMN05444123_109183, A0A1H8VSC0)
  XMP + diphosphate = xanthine + 5-phospho-alpha-D-ribose 1-diphosphate [RHEA:10800]
  GMP + diphosphate = guanine + 5-phospho-alpha-D-ribose 1-diphosphate [RHEA:25424]
  IMP + diphosphate = hypoxanthine + 5-phospho-alpha-D-ribose 1-diphosphate [RHEA:17973]
